MapMan bin: Cell wall organisation > cell wall proteins > hydroxyproline-rich glycoprotein activities > arabinogalactan-protein activities > arabinogalactan protein glycosylation > hydroxyproline O-galactosyltransferase (GALT)
Species: Schrenkiella parvula
Database: MapMan bin assignment (PLAZA 5.0)
Identifier: 21.4.1.1.5.1
Parent bin: Cell wall organisation > cell wall proteins > hydroxyproline-rich glycoprotein activities > arabinogalactan-protein activities > arabinogalactan protein glycosylation

Genes assigned to this bin (6):
SpUn0103_0030, Sp5g14090, Sp5g29920, Sp2g25800, Sp1g21650, Sp7g19140
